Organism: Panacibacter ginsenosidivorans Gsoil1550, genome GCF_007971225.1 (Bacteroidota); 17 of 20 orthologous groups of one pathway present.

- PurF, Glutamine phosphoribosylpyrophosphate amidotransferase (COG0034; EC 2.4.2.14): FRZ67_RS09325 (WP_147189294.1, 615 aa)
  5-phospho-beta-D-ribosylamine + L-glutamate + diphosphate = 5-phospho-alpha-D-ribose 1-diphosphate + L-glutamine + H2O
- PurD, Phosphoribosylamine-glycine ligase (COG0151; EC 6.3.4.13): FRZ67_RS12910 (WP_147189962.1, 425 aa)
  5-phospho-beta-D-ribosylamine + glycine + ATP = N(1)-(5-phospho-beta-D-ribosyl)glycinamide + ADP + phosphate + H(+)
- PurN, Folate-dependent phosphoribosylglycinamide formyltransferase (COG0299; EC 2.1.2.2): FRZ67_RS11895 (WP_225975322.1, 195 aa)
  N(1)-(5-phospho-beta-D-ribosyl)glycinamide + (6R)-10-formyltetrahydrofolate = N(2)-formyl-N(1)-(5-phospho-beta-D-ribosyl)glycinamide + (6S)-5,6,7,8-tetrahydrofolate + H(+)
- PurU, Formyltetrahydrofolate hydrolase (COG0788; EC 3.5.1.10): FRZ67_RS14150 (WP_147190344.1, 275 aa)
  (6R)-10-formyltetrahydrofolate + H2O = (6S)-5,6,7,8-tetrahydrofolate + formate + H(+)
- PurL1, Phosphoribosylformylglycinamidine (FGAM) synthase, synthetase domain (COG0046; EC 6.3.5.3): FRZ67_RS15760 (WP_147190963.1, 735 aa)
  N(2)-formyl-N(1)-(5-phospho-beta-D-ribosyl)glycinamide + L-glutamine + ATP + H2O = 2-formamido-N(1)-(5-O-phospho-beta-D-ribosyl)acetamidine + L-glutamate + ADP + phosphate + H(+)
- PurL2, Phosphoribosylformylglycinamidine (FGAM) synthase, glutamine amidotransferase domain (COG0047; EC 6.3.5.3): FRZ67_RS00400 (WP_147187635.1, 220 aa)
  N(2)-formyl-N(1)-(5-phospho-beta-D-ribosyl)glycinamide + L-glutamine + ATP + H2O = 2-formamido-N(1)-(5-O-phospho-beta-D-ribosyl)acetamidine + L-glutamate + ADP + phosphate + H(+)
- PurS, Phosphoribosylformylglycinamidine (FGAM) synthase, PurS subunit (COG1828; EC 6.3.5.3): FRZ67_RS09030 (WP_147189240.1, 82 aa)
  N(2)-formyl-N(1)-(5-phospho-beta-D-ribosyl)glycinamide + L-glutamine + ATP + H2O = 2-formamido-N(1)-(5-O-phospho-beta-D-ribosyl)acetamidine + L-glutamate + ADP + phosphate + H(+)
- PurM, Phosphoribosylaminoimidazole (AIR) synthetase (COG0150; EC 6.3.3.1): FRZ67_RS12575 (WP_147189902.1, 386 aa)
  2-formamido-N(1)-(5-O-phospho-beta-D-ribosyl)acetamidine + ATP = 5-amino-1-(5-phospho-beta-D-ribosyl)imidazole + ADP + phosphate + H(+)
- PurK, Phosphoribosylaminoimidazole carboxylase (NCAIR synthetase) (COG0026; EC 6.3.4.18): FRZ67_RS04395 (WP_147188371.1, 373 aa)
  5-amino-1-(5-phospho-beta-D-ribosyl)imidazole + hydrogencarbonate + ATP = 5-carboxyamino-1-(5-phospho-D-ribosyl)imidazole + ADP + phosphate + 2 H(+)
- PurE, Phosphoribosylcarboxyaminoimidazole (NCAIR) mutase (COG0041; EC 5.4.99.18): FRZ67_RS04400 (WP_147188372.1, 174 aa)
  5-carboxyamino-1-(5-phospho-D-ribosyl)imidazole + H(+) = 5-amino-1-(5-phospho-D-ribosyl)imidazole-4-carboxylate
- PurC, Phosphoribosylaminoimidazole-succinocarboxamide (SAICAR) synthase (COG0152; EC 6.3.2.6): FRZ67_RS21075 (WP_147192545.1, 309 aa)
  5-amino-1-(5-phospho-D-ribosyl)imidazole-4-carboxylate + L-aspartate + ATP = (2S)-2-[5-amino-1-(5-phospho-beta-D-ribosyl)imidazole-4-carboxamido]succinate + ADP + phosphate + 2 H(+)
- PurB, Adenylosuccinate lyase (COG0015; EC 4.3.2.2): FRZ67_RS05930 (WP_147188662.1, 445 aa), FRZ67_RS22470 (WP_147192803.1, 448 aa)
  (1) N(6)-(1,2-dicarboxyethyl)-AMP = fumarate + AMP. (2) (2S)-2-[5-amino-1-(5-phospho-beta-D-ribosyl)imidazole-4-carboxamido]succinate = 5-amino-1-(5-phospho-beta-D-ribosyl)imidazole-4-carboxamide + fumarate
- PurH, Phosphoribosylaminoimidazolecarboxamide formyltransferase (AICAR transformylase) (COG0138; EC 2.1.2.3): FRZ67_RS07130 (WP_147188876.1, 500 aa)
  (6R)-10-formyltetrahydrofolate + 5-amino-1-(5-phospho-beta-D-ribosyl)imidazole-4-carboxamide = 5-formamido-1-(5-phospho-D-ribosyl)imidazole-4-carboxamide + (6S)-5,6,7,8-tetrahydrofolate
- PurA, Adenylosuccinate synthase (COG0104; EC 6.3.4.4): FRZ67_RS15300 (WP_147190800.1, 420 aa)
  IMP + L-aspartate + GTP = N(6)-(1,2-dicarboxyethyl)-AMP + GDP + phosphate + 2 H(+)
- GuaB, IMP dehydrogenase/GMP reductase (COG0516; EC 1.1.1.205): FRZ67_RS06305 (WP_147188727.1, 499 aa)
  IMP + NAD(+) + H2O = XMP + NADH + H(+)
- GuaA1, GMP synthase, glutamine amidotransferase domain (COG0518; EC 6.3.5.2): FRZ67_RS20355 (WP_147192415.1, 277 aa), FRZ67_RS22260 (WP_147192763.1, 512 aa)
  XMP + L-glutamine + ATP + H2O = GMP + L-glutamate + AMP + diphosphate + 2 H(+)
- GuaA2, GMP synthase, PP-ATPase domain/subunit (COG0519; EC 6.3.5.2): FRZ67_RS22260 (WP_147192763.1, 512 aa)
  XMP + L-glutamine + ATP + H2O = GMP + L-glutamate + AMP + diphosphate + 2 H(+)
Not found in this genome: PurT (COG0027), PurP (COG1759), PurO (COG3363)

Pathway or system: Purine biosynthesis.
